L-serine biosynthesis in Syntrophotalea carbinolica DSM 2380

Class: Amino-acid biosynthesis. Proteins placed by automatic annotation (unreviewed entries).

Sub-pathway: L-serine from 3-phospho-D-glycerate
Step 1 of 3: phosphoglycerate dehydrogenase (EC 1.1.1.95); 2-oxoglutarate reductase (EC 1.1.1.399). Genes: serA-2 (Pcar_3115, Q39ZV7), serA-1 (Pcar_0417, Q3A7G7)
  (2R)-3-phosphoglycerate + NAD(+) = 3-phosphooxypyruvate + NADH + H(+) [RHEA:12641]
  (R)-2-hydroxyglutarate + NAD(+) = 2-oxoglutarate + NADH + H(+) [RHEA:49612]
Step 3 of 3: phosphoserine phosphatase (EC 3.1.3.3). Genes: serB (Pcar_2283, Q3A285)
  O-phospho-D-serine + H2O = D-serine + phosphate [RHEA:24873]
  O-phospho-L-serine + H2O = L-serine + phosphate [RHEA:21208]
